Subunit: MCU
Organism: Homo sapiens

Predicted complexes listed under this subunit:
1. ASPH, STEAP3, MCU [hu.MAP3]
2. ASPH, FBLN7, MCU, FAM162A, MCUB [hu.MAP2]
3. ERLIN2, KRT7, MCU, SLC38A2 [Havugimana2012]
4. IL2RA, ASPH, STEAP3, MCU, SMDT1, MCUB [hu.MAP3]
5. ASPH, FBLN7, STEAP3, MCU, FAM162A, MCUB [hu.MAP2]